A KEGG organism pathway
Organism: Buceros rhinoceros silvestris (rhinoceros hornbill) (Eukaryotes > Animals > Birds > other Telluraves)
Projected from a reference pathway through KEGG orthologs, so not all of it need apply to this organism.

Interactions and regulation (reference wiring, genes placed by orthology):
SUGT1 activates NOD1.
NOD1 activates ATG16L1 and RIPK2/104496480 [RIPK2].
ATG16L1 binds ATG5 and ATG12.
ATG16L1 activates GABARAPL2 group (GABARAPL2, MAP1LC3A, MAP1LC3B, 104489678 [GABARAP], 104490926 [MAP1LC]).
ATG12 activates GABARAPL2 group.
ATG5 binds ATG12.
ATG5 activates GABARAPL2 group.
RIPK2/104496480 [RIPK2] activates TAB1/TAB2/TAB3 and TRAF3.
TRAF3 activates IKBKE.
IKBKE binds TBK1 and TANK.
TAB1/TAB2/TAB3 binds MAP3K7.
MAP3K7 activates CHUK/IKBKB, MAPK1, MAPK9/MAPK8/104495861 [JNK] and MAPK13 group (MAPK13, MAPK12, 104492731 [P38], 104500087 [P38]) by phosphorylation.
CHUK/IKBKB phosphorylates NFKBIA.
NFKBIA dissociates from NFKB1.
NFKB1 activates IL1B, IL18, IL6, 104494403 [IL8]/104494404 [IL8]/104494405 [IL8], CCL5 and 104501669 [CAMP].
MAPK1 activates JUN by phosphorylation.
JUN activates IL1B, IL18, IL6, 104494403 [IL8]/104494404 [IL8]/104494405 [IL8], CCL5 and 104501669 [CAMP].
MAPK13 group activates JUN by phosphorylation.
MAPK9/MAPK8/104495861 [JNK] activates JUN by phosphorylation.
XIAP activates RIPK2/104496480 [RIPK2] by ubiquitination.
BIRC2 activates RIPK2/104496480 [RIPK2] by ubiquitination.
CARD9 activates RIPK2/104496480 [RIPK2].
TRAF5/TRAF6 activates RIPK2/104496480 [RIPK2].
TNFAIP3 activates RIPK2/104496480 [RIPK2].
Calcium cation activates CASR/GPRC6A.
CASR/GPRC6A activates PLCB4/PLCB1/PLCB2.
PLCB4/PLCB1/PLCB2 activates D-myo-Inositol 1,4,5-trisphosphate.
D-myo-Inositol 1,4,5-trisphosphate activates ITPR3.
ITPR3 activates Calcium cation.
RNASEL activates DHX33.
CASP8/104500748 [CASP8] binds FADD.
TLR4 activates TICAM1.
104488934 [IFNA]/104498037 [IFNA] activates IFNAR1/IFNAR2.
IFNAR1/IFNAR2 activates JAK1.
JAK1 activates STAT1.
104492700 [RIPK1] activates DNM1L.
SUGT1 binds HSP90AA1.
IRAK4 binds TRAF6.
NFKBIA activates NFKB1 by dissociation.
RHOA activates PKN2.
STING1 activates TBK1.
TBK1 activates NFKB1.
NFKB1 activates 104488934 [IFNA]/104498037 [IFNA].

Genes:
NOD1 (104495681): nucleotide-binding oligomerization domain-containing protein 1 [K08727]
RIPK2 (104490207): receptor-interacting serine/threonine-protein kinase 2 [K08846; EC 2.7.11.1]
104496480: receptor-interacting serine/threonine-protein kinase 2-like [K08846; EC 2.7.11.1]
CHUK (104488253): inhibitor of nuclear factor kappa-B kinase subunit alpha [K04467; EC 2.7.11.10]
IKBKB (104487936): inhibitor of nuclear factor kappa-B kinase subunit beta [K07209; EC 2.7.11.10]
NFKBIA (104495174): NF-kappa-B inhibitor alpha [K04734]
NFKB1 (104491277): nuclear factor NF-kappa-B p105 subunit [K02580]
IL1B (104500195): interleukin-1 beta [K04519]
IL18 (104496434): interleukin-18 [K05482]
IL6 (104488697): interleukin-6 [K05405]
104494403: LOW QUALITY PROTEIN: interleukin-8-like [K10030]
104494404: interleukin-8-like [K10030]
104494405: interleukin-8-like [K10030]
CCL5 (104492872): C-C motif chemokine 5 [K12499]
104501669: cathelicidin-3-like [K13916]
104490812: antimicrobial peptide THP2-like [K21100]
MAP3K7 (104498814): mitogen-activated protein kinase kinase kinase 7 isoform X1 [K04427; EC 2.7.11.25]
TAB1 (104493970): TGF-beta-activated kinase 1 and MAP3K7-binding protein 1 [K04403]
TAB2 (104496992): TGF-beta-activated kinase 1 and MAP3K7-binding protein 2 [K04404]
TAB3 (104495911): TGF-beta-activated kinase 1 and MAP3K7-binding protein 3 [K12793]
MAPK1 (104490261): mitogen-activated protein kinase 1 [K04371; EC 2.7.11.24]
MAPK9 (104490313): mitogen-activated protein kinase 9 isoform X1 [K04440; EC 2.7.11.24]
MAPK8 (104494032): mitogen-activated protein kinase 8 isoform X1 [K04440; EC 2.7.11.24]
104495861: mitogen-activated protein kinase 10 isoform X1 [K04440; EC 2.7.11.24]
MAPK13 (104489576): mitogen-activated protein kinase 13 [K04441; EC 2.7.11.24]
MAPK12 (104491252): mitogen-activated protein kinase 12 [K04441; EC 2.7.11.24]
104492731: mitogen-activated protein kinase 11-like [K04441; EC 2.7.11.24]
104500087: mitogen-activated protein kinase 14 [K04441; EC 2.7.11.24]
JUN (104496282): transcription factor AP-1 isoform X1 [K04448]
ATG16L1 (104491617): autophagy-related protein 16-1 isoform X1 [K17890]
ATG5 (104495422): autophagy protein 5 isoform X1 [K08339]
ATG12 (104493059): ubiquitin-like protein ATG12 [K08336]
104489678: gamma-aminobutyric acid receptor-associated protein-like 1 [K08341]
GABARAPL2 (104500387): gamma-aminobutyric acid receptor-associated protein-like 2 [K08341]
104490926: microtubule-associated proteins 1A/1B light chain 3C-like [K10435]
MAP1LC3A (104494120): LOW QUALITY PROTEIN: microtubule-associated proteins 1A/1B light chain 3A [K10435]
MAP1LC3B (104496998): microtubule-associated proteins 1A/1B light chain 3B [K10435]
SUGT1 (104500282): suppressor of G2 allele of SKP1 homolog [K12795]
XIAP (104488620): E3 ubiquitin-protein ligase XIAP [K04725; EC 2.3.2.27]
ERBIN (104490475): protein LAP2 [K12796]
BIRC2 (104498416): baculoviral IAP repeat-containing protein 2 [K16060]
TRAF5 (104491295): TNF receptor-associated factor 5 [K09849]
TRAF6 (104495856): TNF receptor-associated factor 6 isoform X1 [K03175; EC 2.3.2.27]
CARD9 (104500467): caspase recruitment domain-containing protein 9 [K12794]
TNFAIP3 (104494708): tumor necrosis factor alpha-induced protein 3 [K11859; EC 3.4.19.12]
TRAF3 (104493585): TNF receptor-associated factor 3 isoform X1 [K03174]
TBK1 (104489937): serine/threonine-protein kinase TBK1 [K05410; EC 2.7.11.10]
IKBKE (104493706): inhibitor of nuclear factor kappa-B kinase subunit epsilon [K07211; EC 2.7.11.10]
TANK (104498151): TRAF family member-associated NF-kappa-B activator [K12650]
104488934: interferon omega-1-like [K05414]
104498037: interferon epsilon-like [K05414]
NLRX1 (104488763): NLR family member X1 [K12653]
ANTXR2 (104496637): anthrax toxin receptor 2 [K20909]
104498709: anthrax toxin receptor 1-like [K20909]
104500426: anthrax toxin receptor 1-like [K20909]
BCL2 (104493687): apoptosis regulator Bcl-2 [K02161]
BCL2L1 (104489459): bcl-2-like protein 1 [K04570]
PANX1 (104500753): pannexin-1 [K03443]
TRPM2 (104494341): LOW QUALITY PROTEIN: transient receptor potential cation channel subfamily M member 2 [K04977; EC 3.6.1.13]
TRPM7 (104501210): LOW QUALITY PROTEIN: transient receptor potential cation channel subfamily M member 7 [K04982; EC 2.7.11.1]
TRPV2 (104495668): transient receptor potential cation channel subfamily V member 2 [K04971]
CASR (104500225): extracellular calcium-sensing receptor [K04612]
GPRC6A (104490463): G-protein coupled receptor family C group 6 member A [K04622]
PLCB4 (104499999): 1-phosphatidylinositol 4,5-bisphosphate phosphodiesterase beta-4 isoform X1 [K05858; EC 3.1.4.11]
PLCB1 (104500775): 1-phosphatidylinositol 4,5-bisphosphate phosphodiesterase beta-1 [K05858; EC 3.1.4.11]
PLCB2 (104502280): 1-phosphatidylinositol 4,5-bisphosphate phosphodiesterase beta-2 [K05858; EC 3.1.4.11]
ITPR3 (104493057): inositol 1,4,5-trisphosphate receptor type 3 [K04960]
VDAC1 (104488324): voltage-dependent anion-selective channel protein 1 [K05862]
VDAC2 (104493738): voltage-dependent anion-selective channel protein 2 isoform X1 [K15040]
VDAC3 (104488264): voltage-dependent anion-selective channel protein 3 [K15041]
MCU (104501183): calcium uniporter protein, mitochondrial [K20858]
RNASEL (104492562): 2-5A-dependent ribonuclease [K01165]
DHX33 (104487980): putative ATP-dependent RNA helicase DHX33 [K17820; EC 5.6.2.6]
MFN1 (104490337): mitofusin-1 [K21356; EC 3.6.5.-]
MFN2 (104490039): mitofusin-2 [K06030; EC 3.6.5.-]
104492700: receptor-interacting serine/threonine-protein kinase 1-like [K02861; EC 2.7.11.1]
DNM1L (104492246): dynamin-1-like protein [K17065; EC 3.6.5.5]
NAMPT (104499657): nicotinamide phosphoribosyltransferase [K03462; EC 2.4.2.12]
TXN (104488623): thioredoxin [K03671]
TXN2 (104496202): thioredoxin, mitochondrial [K03671]
NEK7 (104489011): serine/threonine-protein kinase Nek7 [K20876; EC 2.7.11.34]
BRCC3 (104499481): lys-63-specific deubiquitinase BRCC36 [K11864; EC 3.4.19.-]
HSP90AA1 (104491958): heat shock protein HSP 90-alpha [K04079]
104491363: proline-serine-threonine phosphatase-interacting protein 1-like [K12804]
CASP8 (104492696): caspase-8 [K04398; EC 3.4.22.61]
104500748: caspase-8-like [K04398; EC 3.4.22.61]
FADD (104488312): FAS-associated death domain protein [K02373]
PRKCD (104490479): protein kinase C delta type isoform X1 [K06068; EC 2.7.11.13]
TP53BP1 (104499372): tumor suppressor p53-binding protein 1 [K20915]
RHOA (104494849): transforming protein RhoA [K04513]
PKN2 (104492443): serine/threonine-protein kinase N2 [K23691; EC 2.7.11.13]
YWHAE (104498839): 14-3-3 protein epsilon isoform X1 [K06630]
IFNAR1 (104501093): interferon alpha/beta receptor 1 [K05130]
IFNAR2 (104495604): interferon alpha/beta receptor 2 [K05131]
JAK1 (104494851): tyrosine-protein kinase JAK1 isoform X1 [K11217; EC 2.7.10.2]
STAT1 (104491544): signal transducer and activator of transcription 1-alpha/beta [K11220]
TLR4 (104494590): toll-like receptor 4 [K10160]
TICAM1 (104496118): TIR domain-containing adapter molecule 1 [K05842]
IRAK4 (104489844): interleukin-1 receptor-associated kinase 4 [K04733; EC 2.7.11.1]
STING1 (104495235): stimulator of interferon genes protein [K12654]

Compounds on the reference map, across all species:
ATP; Calcium cation; L-Homocysteine; Potassium cation; Nitric oxide; D-myo-Inositol 1,4,5-trisphosphate

Name of this pathway: NOD-like receptor signaling pathway - Buceros rhinoceros silvestris (rhinoceros hornbill)
KEGG pathway brhi04621
Class: Organismal Systems > Immune system

Specific families of pattern recognition receptors are responsible for detecting various pathogens and generating innate immune responses. The intracellular NOD-like receptor (NLR) family contains more than 20 members in mammals and plays a pivotal role in the recognition of intracellular ligands. NOD1 and NOD2, two prototypic NLRs, sense the cytosolic presence of the bacterial peptidoglycan fragments that escaped from endosomal compartments, driving the activation of NF-{kappa}B and MAPK, cytokine production and apoptosis. On the other hand, a different set of NLRs induces caspase-1 activation through the assembly of multiprotein complexes called inflammasomes. The activated of caspase-1 regulates maturation of the pro-inflammatory cytokines IL-1B, IL-18 and drives pyroptosis.

Related pathways:
MAPK signaling pathway; Autophagy - animal; Toll-like receptor signaling pathway
